Riboflavin biosynthesis in Desulfocucumis palustris

Class: Cofactor biosynthesis. Proteins placed by automatic annotation (unreviewed entries).

Sub-pathway: 2-hydroxy-3-oxobutyl phosphate from D-ribulose 5-phosphate
Step 1 of 1: 3,4-dihydroxy-2-butanone-4-phosphate synthase (EC 4.1.99.12). Genes: ribB (DCCM_4180, A0A2L2XFE0)
  D-ribulose 5-phosphate = (2S)-2-hydroxy-3-oxobutyl phosphate + formate + H(+) [RHEA:18457]
